Nucleotides and nucleic acids in Cupriavidus pauculus KF709
Subsystem of EMBL GEMs Cupriavidus pauculus KF709, a genome-scale metabolic model of Cupriavidus pauculus KF709. It holds 3 reactions and 3 genes.
The model file names no subsystems; reactions are grouped by the subsystem or pathway that their identifiers have in BiGG, VMH, KEGG or MetaCyc, so a group may be only a fragment of its pathway.

1. Deoxycytidine kinase (ADADir), EC 2.7.1.145, 2.7.1.213, 2.7.1.74
   ATP + Deoxycytidine → ADP + DCMP + H+  (cytosol)

2. Deoxyinosine kinase (DINSK)
   ATP + Deoxyinosine → ADP + DIMP  (cytosol)
   Genes: K8O84_RS04995 [WP_061952934_1]

3. Uricase (URIC), EC 1.7.3.3
   2 H2O + O2 + Urate → Allantoin + CO2 + Hydrogen peroxide  (cytosol)
   Genes: uraH [WP_061958472_1] or WP_061958476.1

Genes: K8O84_RS04995, uraH, WP_061958476.1